One subsystem of EMBL GEMs Chitinophaga filiformis DSM 527, a genome-scale metabolic model of Chitinophaga filiformis DSM 527: 88 reactions and 52 genes.
The model file names no subsystems; reactions are grouped by the subsystem or pathway that their identifiers have in BiGG, VMH, KEGG or MetaCyc, so a group may be only a fragment of its pathway.

1. Adenylate kinase, EC 2.7.4.3
   AMP + ATP <=> 2 ADP  (cytosol)
   Genes: WP_089829676.1

2. Adentylate kinase (GTP), EC 2.7.4.4
   AMP + GTP <=> ADP + GDP  (cytosol)
   Genes: WP_089829676.1 or WP_089834567.1

3. Adenylate cyclase, EC 4.6.1.1
   ATP => CAMP + Diphosphate  (cytosol)
   Genes: WP_089828416.1

4. 3',5'-cyclic-nucleotide phosphodiesterase, EC 3.1.4.53
   CAMP + H2O => AMP + H+  (cytosol)
   Genes: WP_089834237.1

5. AMP nucleosidase, EC 3.2.2.4
   AMP + H2O => Adenine + Alpha-D-Ribose 5-phosphate  (cytosol)
   Genes: WP_089835452.1

6. Adenine deaminase, EC 3.5.4.2
   Adenine + H+ + H2O => Hypoxanthine + Ammonium  (cytosol)
   Genes: WP_089834388.1

7. Hypoxanthine dehydrogenase, EC 1.17.1.4
   H2O + Hypoxanthine + NAD+ => H+ + NADH + Xanthine  (cytosol)
   Genes: WP_089830033.1 or WP_089830038.1 or WP_089832081.1 or (WP_089834781.1 and WP_089835071.1)

8. Purine-nucleoside phosphorylase (Xanthosine), EC 2.4.2.1
   Phosphate + Xanthosine <=> Alpha-D-Ribose 1-phosphate + Xanthine  (cytosol)
   Genes: WP_089834927.1

9. Purine-nucleoside phosphorylase (Adenosine), EC 2.4.2.1
   Adenosine + Phosphate <=> Adenine + Alpha-D-Ribose 1-phosphate  (cytosol)
   Genes: WP_089834927.1

10. Purine-nucleoside phosphorylase (Deoxyadenosine), EC 2.4.2.1
   Deoxyadenosine + Phosphate <=> 2-Deoxy-D-ribose 1-phosphate + Adenine  (cytosol)
   Genes: WP_089834927.1

11. Deoxyuridine phosphorylase, EC 2.4.2.4
   Deoxyuridine + Phosphate <=> 2-Deoxy-D-ribose 1-phosphate + Uracil  (cytosol)
   Genes: WP_089834927.1

12. Purine-nucleoside phosphorylase (Deoxyguanosine), EC 2.4.2.4
   Deoxyguanosine + Phosphate <=> 2-Deoxy-D-ribose 1-phosphate + Guanine  (cytosol)
   Genes: WP_089834927.1

13. Purine-nucleoside phosphorylase (Deoxyinosine), EC 2.4.2.4
   Deoxyinosine + Phosphate <=> 2-Deoxy-D-ribose 1-phosphate + Hypoxanthine  (cytosol)
   Genes: WP_089834927.1

14. Hypoxanthine phosphoribosyltransferase (Hypoxanthine), EC 2.4.2.8
   Hypoxanthine + 5-Phospho-alpha-D-ribose 1-diphosphate => IMP + Diphosphate  (cytosol)
   Genes: WP_089828219.1

15. 5'-nucleotidase (IMP), EC 3.1.3.5
   H2O + IMP => Inosine + Phosphate  (cytosol)
   Genes: WP_089833408.1

16. Purine-nucleoside phosphorylase (Inosine), EC 2.4.2.15
   Inosine + Phosphate <=> Hypoxanthine + Alpha-D-Ribose 1-phosphate  (cytosol)
   Genes: WP_089834927.1

17. Purine-nucleoside phosphorylase (Guanosine), EC 2.4.2.15
   Guanosine + Phosphate <=> Guanine + Alpha-D-Ribose 1-phosphate  (cytosol)
   Genes: WP_089834927.1

18. Guanine deaminase, EC 3.5.4.3
   Guanine + H+ + H2O => Ammonium + Xanthine  (cytosol)
   Genes: WP_089838557.1 or WP_089838585.1

19. Xanthine dehydrogenase, EC 1.17.1.4
   H2O + NAD+ + Xanthine => H+ + NADH + Urate  (cytosol)
   Genes: WP_089830033.1 or WP_089830038.1 or WP_089832081.1 or (WP_089834781.1 and WP_089835071.1)

20. Guanine phosphoribosyltransferase, EC 2.4.2.8
   Guanine + 5-Phospho-alpha-D-ribose 1-diphosphate => GMP + Diphosphate  (cytosol)
   Genes: WP_089828219.1

21. Guanylate kinase (GMP:ATP), EC 2.7.4.8
   ATP + GMP <=> ADP + GDP  (cytosol)
   Genes: WP_089834567.1

22. Uracil phosphoribosyltransferase, EC 2.4.2.9
   5-Phospho-alpha-D-ribose 1-diphosphate + Uracil => Diphosphate + UMP  (cytosol)
   Genes: WP_089834390.1 or WP_089838718.1 or WP_089839015.1

23. 5'-nucleotidase (UMP), EC 3.1.3.5
   H2O + UMP => Phosphate + Uridine  (cytosol)
   Genes: WP_089829374.1 or WP_089833408.1

24. UMP kinase, EC 2.7.4.4
   ATP + UMP <=> ADP + UDP  (cytosol)
   Genes: WP_089829756.1 or WP_089834906.1

25. Ap4A synthetase, EC 2.7.7
   2 ATP + H+ => P1,P4-Bis(5'-adenosyl) tetraphosphate + Diphosphate  (cytosol)
   Genes: WP_089829078.1

26. Ap4A hydrolase, EC 3.6.1.41
   P1,P4-Bis(5'-adenosyl) tetraphosphate + H2O => 2 ADP + 2 H+  (cytosol)
   Genes: WP_089835121.1 or WP_089836097.1

27. ATP amine hydrolysis (spontaneous), EC 3.5.4.18
   ATP + H+ + H2O => ITP + Ammonium  (cytosol)
   Genes: none (spontaneous)

28. Adentylate kinase (ITP)
   AMP + ITP <=> ADP + IDP  (cytosol)
   Genes: WP_089829676.1

29. Nucleoside-triphosphatase (ITP), EC 3.6.1.5
   H2O + ITP => H+ + IDP + Phosphate  (cytosol)
   Genes: WP_089829008.1

30. Nucleoside triphosphate pyrophosphorylase (itp), EC 3.6.1.8
   H2O + ITP => H+ + IMP + Diphosphate  (cytosol)
   Genes: WP_089835271.1 or WP_089837294.1

31. Cytosine deaminase, EC 3.5.4.1
   Cytosine + H+ + H2O => Ammonium + Uracil  (cytosol)
   Genes: WP_089834516.1 or WP_089836251.1

32. Cytidylate kinase (CMP), EC 2.7.4.25
   ATP + CMP <=> ADP + CDP  (cytosol)
   Genes: WP_089834906.1

33. Nucleoside-diphosphate kinase (ATP:CDP), EC 2.7.4.6
   ATP + CDP <=> ADP + CTP  (cytosol)
   Genes: WP_089838755.1

34. Nucleoside-triphosphatase (CTP), EC 3.6.1.5
   CTP + H2O => CDP + H+ + Phosphate  (cytosol)
   Genes: WP_089829008.1

35. Ribonucleoside-diphosphate reductase (CDP), EC 1.17.4.1
   CDP + Reduced thioredoxin => DCDP + H2O + Oxidized thioredoxin  (cytosol)
   Genes: WP_089830965.1

36. Cytidylate kinase (dCMP), EC 2.7.4.25
   ATP + DCMP <=> ADP + DCDP  (cytosol)
   Genes: WP_089834906.1

37. Nucleoside-diphosphate kinase (ATP:dCDP), EC 2.7.4.6
   ATP + DCDP <=> ADP + DCTP  (cytosol)
   Genes: WP_089838755.1

38. DCTP deaminase, EC 3.5.4.13
   DCTP + H+ + H2O => DUTP + Ammonium  (cytosol)
   Genes: WP_089836719.1

39. DUTP diphosphatase, EC 3.6.1.23
   DUTP + H2O => DUMP + H+ + Diphosphate  (cytosol)
   Genes: WP_089834400.1 or WP_089837294.1

40. 5'-nucleotidase (dUMP), EC 3.1.3.89
   DUMP + H2O => Deoxyuridine + Phosphate  (cytosol)
   Genes: WP_089829374.1 or WP_089833408.1

41. Deoxyuridine kinase (ATP:Deoxyuridine), EC 2.7.1.21
   ATP + Deoxyuridine => ADP + DUMP + H+  (cytosol)
   Genes: WP_089835348.1

42. Thymidylate synthase, EC 2.1.1.45
   DUMP + 5,10-Methylenetetrahydrofolate => 7,8-Dihydrofolate + DTMP  (cytosol)
   Genes: WP_089832805.1

43. DTMP kinase, EC 2.7.4.9
   ATP + DTMP <=> ADP + DTDP  (cytosol)
   Genes: WP_089829321.1

44. Nucleoside-diphosphate kinase (ATP:dTDP), EC 2.7.4.6
   ATP + DTDP <=> ADP + DTTP  (cytosol)
   Genes: WP_089838755.1

45. Nucleoside triphosphate pyrophosphorylase (dttp), EC 3.6.1.19
   DTTP + H2O => DTMP + H+ + Diphosphate  (cytosol)
   Genes: WP_089837294.1

46. 5'-nucleotidase (dTMP), EC 3.1.3.89
   DTMP + H2O => Phosphate + Thymidine  (cytosol)
   Genes: WP_089829374.1 or WP_089833408.1

47. Thymidine kinase (ATP:thymidine), EC 2.7.1.21
   ATP + Thymidine => ADP + DTMP + H+  (cytosol)
   Genes: WP_089835348.1

48. Uridylate kinase (dUMP), EC 2.7.4.9
   ATP + DUMP <=> ADP + DUDP  (cytosol)
   Genes: WP_089834906.1

49. Nucleoside-diphosphate kinase (ATP:dUDP), EC 2.7.4.6
   ATP + DUDP <=> ADP + DUTP  (cytosol)
   Genes: WP_089838755.1

50. Nucleoside triphosphate pyrophosphorylase (dctp), EC 3.6.1.65
   DCTP + H2O => DCMP + H+ + Diphosphate  (cytosol)
   Genes: WP_089837294.1

51. 5'-nucleotidase (dCMP), EC 3.1.3.89
   DCMP + H2O => Deoxycytidine + Phosphate  (cytosol)
   Genes: WP_089833408.1

52. Deoxycytidine deaminase, EC 3.5.4.5
   Deoxycytidine + H+ + H2O => Deoxyuridine + Ammonium  (cytosol)
   Genes: WP_089832837.1

53. Nucleoside triphosphate pyrophosphorylase (ctp), EC 3.6.1.8
   CTP + H2O => CMP + H+ + Diphosphate  (cytosol)
   Genes: WP_089837294.1

54. Ribonucleoside triphosphate reductase  CTP, EC 1.17.4.2
   CTP + Reduced thioredoxin => DCTP + H2O + Oxidized thioredoxin  (cytosol)
   Genes: WP_089828209.1 or WP_089838916.1

55. Diguanylate cyclase
   2 GTP => 2 Diphosphate + Cyclic diguanosine monophosphate  (cytosol)
   Genes: WP_089830536.1 or WP_089832831.1 or WP_089836547.1 or WP_089838189.1

56. GTP diphosphohydrolase, EC 3.6.1.5
   GTP + 2 H2O => GMP + 2 H+ + 2 Phosphate  (cytosol)
   Genes: WP_089831200.1

57. GTP amine hydrolysis (spontaneous)
   GTP + H+ + H2O => Ammonium + XTP  (cytosol)
   Genes: none (spontaneous)

58. Nucleoside triphosphate pyrophosphorylase (xtp), EC 3.6.1.66
   H2O + XTP => H+ + Diphosphate + Xanthosine 5'-phosphate  (cytosol)
   Genes: WP_089835271.1

59. 5'-nucleotidase (XMP), EC 3.1.3.5
   H2O + Xanthosine 5'-phosphate => Phosphate + Xanthosine  (cytosol)
   Genes: WP_089833408.1

60. Linear diguanylate phosphodiesterase
   H2O + 5-Phosphoguanylyl(3->5)guanosine => 2 GMP + H+  (cytosol)

61. Nucleoside-diphosphate kinase (ATP:GDP), EC 2.7.4.6
   ATP + GDP <=> ADP + GTP  (cytosol)
   Genes: WP_089838755.1

62. Nucleoside-diphosphate kinase (ATP:UDP), EC 2.7.4.6
   ATP + UDP <=> ADP + UTP  (cytosol)
   Genes: WP_089838755.1

63. Nucleoside triphosphate pyrophosphorylase (utp), EC 3.6.1.8
   H2O + UTP => H+ + Diphosphate + UMP  (cytosol)
   Genes: WP_089837294.1

64. Ribonucleoside triphosphate reductase  UTP, EC 1.17.4.2
   Reduced thioredoxin + UTP => DUTP + H2O + Oxidized thioredoxin  (cytosol)
   Genes: WP_089828209.1 or WP_089838916.1

65. Nicotinate-nucleotide adenylyltransferase, EC 2.7.7.18
   ATP + H+ + Nicotinate D-ribonucleotide <=> Deamino-NAD+ + Diphosphate  (cytosol)
   Genes: WP_089829591.1

66. 5'-nucleotidase (CMP), EC 3.1.3.91
   CMP + H2O => Cytidine + Phosphate  (cytosol)
   Genes: WP_089828352.1 or WP_089833408.1

67. Cytidine deaminase, EC 3.5.4.5
   Cytidine + H+ + H2O => Ammonium + Uridine  (cytosol)
   Genes: WP_089832837.1

68. 5'-nucleotidase (AMP), EC 3.1.3.5
   AMP + H2O => Adenosine + Phosphate  (cytosol)
   Genes: WP_089828352.1 or WP_089833408.1

69. Adenosine kinase, EC 2.7.1.74
   Adenosine + ATP => ADP + AMP + H+  (cytosol)
   Genes: WP_089828197.1 or WP_089829125.1 or WP_089829676.1

70. Nucleoside-triphosphatase (GTP), EC 3.6.5.6
   GTP + H2O => GDP + H+ + Phosphate  (cytosol)
   Genes: WP_089829008.1

71. Nucleoside triphosphate pyrophosphorylase (gtp), EC 3.6.1.8
   GTP + H2O => GMP + H+ + Diphosphate  (cytosol)
   Genes: WP_089830943.1 or WP_089836793.1 or WP_089837294.1

72. Nucleoside triphosphate pyrophosphorylase (atp), EC 3.6.1.8
   ATP + H2O => AMP + H+ + Diphosphate  (cytosol)
   Genes: WP_089837294.1

73. Ribonucleoside-diphosphate reductase (ADP), EC 1.17.4.1
   ADP + Reduced thioredoxin => DADP + H2O + Oxidized thioredoxin  (cytosol)
   Genes: WP_089830965.1

74. Deoxyadenylate kinase, EC 2.7.4.3
   ATP + DAMP <=> ADP + DADP  (cytosol)
   Genes: WP_089829676.1 or WP_089833848.1

75. Nucleoside-diphosphate kinase (ATP:dADP), EC 2.7.4.6
   ATP + DADP <=> ADP + DATP  (cytosol)
   Genes: WP_089838755.1

76. DATP amine hydrolysis (spontaneous)
   DATP + H+ + H2O => DITP + Ammonium  (cytosol)
   Genes: none (spontaneous)

77. Nucleoside triphosphate pyrophosphorylase (ditp), EC 3.6.1.66
   DITP + H2O => DIMP + H+ + Diphosphate  (cytosol)
   Genes: WP_089835271.1 or WP_089837294.1

78. 5'-nucleotidase (dIMP)
   DIMP + H2O => Deoxyinosine + Phosphate  (cytosol)

79. Nucleoside triphosphate pyrophosphorylase (datp), EC 3.6.1.19
   DATP + H2O => DAMP + H+ + Diphosphate  (cytosol)
   Genes: WP_089837294.1

80. 5'-nucleotidase (dAMP), EC 3.1.3.89
   DAMP + H2O => Deoxyadenosine + Phosphate  (cytosol)
   Genes: WP_089833408.1

81. Ribonucleoside-diphosphate reductase (GDP), EC 1.17.4.1
   GDP + Reduced thioredoxin => DGDP + H2O + Oxidized thioredoxin  (cytosol)
   Genes: WP_089830965.1

82. Deoxyguanylate kinase (dGMP:ATP), EC 2.7.4.8
   ATP + DGMP <=> ADP + DGDP  (cytosol)
   Genes: WP_089834567.1

83. Nucleoside-diphosphate kinase (ATP:dGDP), EC 2.7.4.6
   ATP + DGDP <=> ADP + DGTP  (cytosol)
   Genes: WP_089838755.1

84. Nucleoside triphosphate pyrophosphorylase (dgtp), EC 3.6.1.19
   DGTP + H2O => DGMP + H+ + Diphosphate  (cytosol)
   Genes: WP_089830943.1 or WP_089836793.1 or WP_089837294.1

85. 5'-nucleotidase (dGMP), EC 3.1.3.89
   DGMP + H2O => Deoxyguanosine + Phosphate  (cytosol)
   Genes: WP_089833408.1

86. Ribonucleoside-diphosphate reductase (UDP), EC 1.17.4.1
   Reduced thioredoxin + UDP => DUDP + H2O + Oxidized thioredoxin  (cytosol)
   Genes: WP_089830965.1

87. Ribonucleoside triphosphate reductase  ATP, EC 1.17.4.2
   ATP + Reduced thioredoxin => DATP + H2O + Oxidized thioredoxin  (cytosol)
   Genes: WP_089828209.1 or WP_089838916.1

88. Ribonucleoside triphosphate reductase  GTP, EC 1.17.4.2
   GTP + Reduced thioredoxin => DGTP + H2O + Oxidized thioredoxin  (cytosol)
   Genes: WP_089828209.1 or WP_089838916.1

Subsystem: Nucleotide Salvage Pathway